One subsystem of EMBL GEMs Halonatronum saccharophilum DSM 13868, a genome-scale metabolic model of Halonatronum saccharophilum DSM 13868: 8 reactions and 12 genes.
The model file names no subsystems; reactions are grouped by the subsystem or pathway that their identifiers have in BiGG, VMH, KEGG or MetaCyc, so a group may be only a fragment of its pathway.

1. Alanine racemase, EC 5.1.1.1
   L-Alanine ⇌ D-Alanine  (cytosol)
   Genes: WP_051412122.1

2. L-alanine transaminase, EC 2.6.1.2
   2-Oxoglutarate + L-Alanine ⇌ L-Glutamate + Pyruvate  (cytosol)
   Genes: WP_027339256.1 or WP_027340402.1

3. Aspartate transaminase, EC 2.6.1.1
   2-Oxoglutarate + L-Aspartate ⇌ L-Glutamate + Oxaloacetate  (cytosol)
   Genes: WP_027338920.1 or WP_027339256.1 or WP_084804240.1

4. E L-alanine-alpha-keto acid aminotransferase, EC 2.6.1.12
   L-Alanine + Oxaloacetate ⇌ L-Aspartate + Pyruvate  (cytosol)
   Genes: WP_027339719.1

5. Asparagine synthase (glutamine-hydrolysing), EC 6.3.5.4
   L-Aspartate + ATP + L-Glutamine + H2O → AMP + L-Asparagine + L-Glutamate + H+ + Diphosphate  (cytosol)
   Genes: WP_027339255.1

6. L-asparaginase, EC 3.5.1.38
   L-Asparagine + H2O → L-Aspartate + Ammonium  (cytosol)
   Genes: WP_027340472.1

7. L-aspartate oxidase, EC 1.4.3.2
   L-Aspartate + H2O + O2 → Hydrogen peroxide + Ammonium + Oxaloacetate  (cytosol)
   Genes: WP_027340384.1 or WP_051412016.1

8. L-aspartase, EC 4.3.1.1
   L-Aspartate → Fumarate + Ammonium  (cytosol)
   Genes: WP_027340382.1 or WP_027340614.1

Subsystem: Alanine and Aspartate Metabolism